tRNA modification in Streptococcus agalactiae 2603VR

Genome GCF_000007265.1 (Bacilli); 34 of 67 orthologous groups present.

- DusA, tRNA-dihydrouridine synthase (COG0042; EC 1.3.1.91): SAG_RS11695 (WP_000192730.1, 325 aa)
- MiaA, tRNA A37 N6-isopentenylltransferase MiaA (COG0324; EC 2.5.1.75): SAG_RS08785 (WP_001226482.1, 296 aa)
- TsaB, tRNA A37 threonylcarbamoyladenosine modification protein TsaB (COG1214): SAG_RS11365 (WP_000978604.1, 230 aa)
- TsaC, tRNA A37 threonylcarbamoyladenosine synthetase subunit TsaC/SUA5/YrdC (COG0009; EC 2.7.7.87): SAG_RS08100 (WP_000998735.1, 198 aa)
- TsaD, tRNA A37 threonylcarbamoyltransferase TsaD (COG0533; EC 2.3.1.234): SAG_RS11355 (WP_000655087.1, 336 aa)
- TsaE, tRNA A37 threonylcarbamoyladenosine biosynthesis protein TsaE (COG0802): SAG_RS04610 (WP_000500161.1, 147 aa)
- TrmB, tRNA G46 N7-methylase TrmB (COG0220; EC 2.1.1.33): SAG_RS04660 (WP_001266024.1, 211 aa)
- TrmD, tRNA G37 N-methylase TrmD (COG0336; EC 2.1.1.228): SAG_RS09440 (WP_000975542.1, 251 aa)
- MnmA, tRNA U34 2-thiouridine synthase MnmA/TrmU, contains the PP-loop ATPase domain (COG0482; EC 2.8.1.13): SAG_RS13225 (WP_000131746.1, 373 aa)
- MnmE, tRNA U34 5-carboxymethylaminomethyl modifying GTPase MnmE/TrmE (COG0486): SAG_RS07155 (WP_000028893.1, 458 aa)
- MnmG, tRNA U34 5-carboxymethylaminomethyl modifying enzyme MnmG/GidA (COG0445): SAG_RS13215 (WP_164920428.1, 623 aa)
- PcnB, tRNA nucleotidyltransferase/poly(A) polymerase (COG0617; EC 2.7.7.72): SAG_RS09375 (WP_001238960.1, 402 aa)
- QueA, S-adenosylmethionine:tRNA-ribosyltransferase-isomerase (queuine synthetase) (COG0809; EC 2.4.99.17): SAG_RS06765 (WP_001095273.1, 342 aa)
- QueE, 7-carboxy-7-deazaguanine synthase NrdG/QueE (COG0602; EC:4.3.99.3): SAG_RS12930 (WP_001287943.1, 205 aa)
- QueG, Epoxyqueuosine reductase QueG (queuosine biosynthesis) (COG1600; EC 1.17.99.6): SAG_RS05410 (WP_000351637.1, 374 aa)
- SpoU, tRNA G18 (ribose-2'-O)-methylase SpoU (COG0566; EC 2.1.1.34): SAG_RS03770 (WP_000178026.1, 251 aa), SAG_RS10660 (WP_000207505.1, 247 aa)
- TadA, tRNA(Arg) A34 adenosine deaminase TadA (COG0590; EC 3.5.4.33): SAG_RS04785 (WP_001169006.1, 168 aa)
- RluF, tRNA(Tyr)-35 pseudouridylate synthase RluF (COG1187): SAG_RS06785 (WP_001234957.1, 239 aa), SAG_RS10040 (WP_001234927.1, 240 aa), SAG_RS10595 (WP_001222207.1, 240 aa)
- Tgt, Queuine/archaeosine tRNA-ribosyltransferase (COG0343; EC 2.4.2.29): SAG_RS04765 (WP_000129510.1, 380 aa)
- TilS, tRNA(Ile)-lysidine synthase TilS/MesJ or tRNA-C32 2-thiocytidine synthase TtcA (COG0037; EC 6.3.4.19;EC 2.8.1.-): SAG_RS02525 (WP_000282856.1, 424 aa)
- TmcAL, tRNA(Met) C34-N4-acetylcytidine synthase TmcAL (COG1323; EC 6.3.4.-): SAG_RS10890 (WP_000218985.1, 369 aa)
- Trm4, tRNA-C34 or C48 C5-methylase Trm4/Trm9 (COG0144; EC:2.1.1.229;EC 2.1.1.-): SAG_RS04345 (WP_001262599.1, 440 aa), SAG_RS07695 (WP_000775401.1, 436 aa)
- TrmA, tRNA/tmRNA/rRNA uracil-C5-methylase, TrmA/RlmC/RlmD family (COG2265; EC 2.1.1.35;EC 2.1.1.189;EC 2.1.1.190): SAG_RS04890 (WP_001103627.1, 451 aa), SAG_RS05955 (WP_000902654.1, 451 aa)
- TrmFO, Folate-dependent tRNA-U54 methylase TrmFO/GidA (COG1206; EC 2.1.1.74): SAG_RS07575 (WP_000083750.1, 444 aa)
- Dcm, tRNA-C38 C5-methylase DNMT2/TRDMT1 (COG0270; EC 2.1.1.204): SAG_RS09180 (WP_000670052.1, 451 aa), SAG_RS11915 (WP_000670039.1, 437 aa)
- CmoM, tRNA-U34 5-carboxymethoxyuridine methylase CmoM (COG2227; EC:2.1.1.-): SAG_RS10900 (WP_000257073.1, 244 aa)
- TapT, tRNA-U47 aminocarboxypropyltransferase TapT (COG1187; EC:2.5.1.25): SAG_RS06785 (WP_001234957.1, 239 aa), SAG_RS10040 (WP_001234927.1, 240 aa), SAG_RS10595 (WP_001222207.1, 240 aa)
- TrmK, tRNA-A22 N1-methylase (COG2384; EC 2.1.1.217): SAG_RS08740 (WP_000365679.1, 227 aa)
- TrmL, tRNA(Leu) C34 or U34 (ribose-2'-O)-methylase TrmL, contains SPOUT domain (COG0219; EC 2.1.1.207): SAG_RS10570 (WP_001019793.1, 182 aa)
- TrmN6, tRNA1(Val) A37 N6-methylase TrmN6 (COG4123; EC 2.1.1.223): SAG_RS06675 (WP_000567425.1, 254 aa)
- TrmR, tRNA 5-hydroxyU34 O-methylase TrmR/YrrM (COG4122; EC 2.1.1.-): SAG_RS06810 (WP_000250853.1, 235 aa)
- Trm14, tRNA-G6 N2-methylase Trm14 (COG0116; EC 2.1.1.256): SAG_RS04280 (WP_000664849.1, 384 aa)
- TruA, tRNA-U38,U39,U40 pseudouridine synthase TruA (COG0101; EC 5.4.99.12): SAG_RS03210 (WP_000199167.1, 258 aa)
- TruB, tRNA-U55 pseudouridine synthase TruB (COG0130; EC 5.4.99.25): SAG_RS07720 (WP_001873502.1, 294 aa)
Not found in this genome: MiaB (COG0621), MiaE (COG4445), TcdA (COG1179), Bud32 (COG3642), Pcc1 (COG2892), Trm11 (COG1041), MnmC (COG4121), QueC (COG0603), QueD (COG0720), QueFC (COG0780), CCA1 (COG1746), Cgi121 (COG1617), Gcd14 (COG2519), Pus10 (COG1258), SEN2 (COG1676), SelU (COG2603), Tan1 (COG1818), Thg1 (COG4021), TiaS (COG1571), TmcA (COG1444), Trl1 (COG5324), Trm5 (COG2520), Trm7 (COG0293), TrmJ (COG0565), CmoB (COG0500), TrmO (COG1720), TrmY (COG1901), Trm1 (COG1867), Trm10 (COG2419), TruD (COG0585), Tyw1 (COG0731), Tyw3 (COG1590),  (COG2117)
